Transport, extracellular in Clostridium saudiense JCC (part 2 of 2)
Subsystem of AGORA2 Clostridium saudiense JCC, a genome-scale metabolic model of Clostridium saudiense JCC, version 2.01. It holds 143 reactions and 125 genes.

67. Glycyl-L-phenylalanine transport via ABC system
   ATP [cytosol] + Glycylphenylalanine [extracellular space] + H2O [cytosol] => ADP [cytosol] + Glycylphenylalanine [cytosol] + H+ [cytosol] + phosphate [cytosol]
   Genes: Clostridium_saudiense_JCC.RAST.CDS.2848 or Clostridium_saudiense_JCC.RAST.CDS.2846 or Clostridium_saudiense_JCC.RAST.CDS.2847 or (Clostridium_saudiense_JCC.RAST.CDS.1843 or Clostridium_saudiense_JCC.RAST.CDS.3183 or Clostridium_saudiense_JCC.RAST.CDS.3180 or Clostridium_saudiense_JCC.RAST.CDS.3418 or Clostridium_saudiense_JCC.RAST.CDS.2849)

68. Glycyl-L-proline transport via ABC system
   ATP [cytosol] + Glycylproline [extracellular space] + H2O [cytosol] => ADP [cytosol] + Glycylproline [cytosol] + H+ [cytosol] + phosphate [cytosol]
   Genes: Clostridium_saudiense_JCC.RAST.CDS.2848 or Clostridium_saudiense_JCC.RAST.CDS.2846 or Clostridium_saudiense_JCC.RAST.CDS.2847 or (Clostridium_saudiense_JCC.RAST.CDS.3180 or Clostridium_saudiense_JCC.RAST.CDS.3183 or Clostridium_saudiense_JCC.RAST.CDS.1843 or Clostridium_saudiense_JCC.RAST.CDS.2849 or Clostridium_saudiense_JCC.RAST.CDS.3418)

69. Glycyl-L-tyrosine transport via ABC system
   ATP [cytosol] + Glycyl-L-tyrosine [extracellular space] + H2O [cytosol] => ADP [cytosol] + Glycyl-L-tyrosine [cytosol] + H+ [cytosol] + phosphate [cytosol]
   Genes: Clostridium_saudiense_JCC.RAST.CDS.2848 or Clostridium_saudiense_JCC.RAST.CDS.2846 or Clostridium_saudiense_JCC.RAST.CDS.2847 or (Clostridium_saudiense_JCC.RAST.CDS.2849 or Clostridium_saudiense_JCC.RAST.CDS.3418 or Clostridium_saudiense_JCC.RAST.CDS.1843 or Clostridium_saudiense_JCC.RAST.CDS.3183 or Clostridium_saudiense_JCC.RAST.CDS.3180)

70. H2O Transport via Diffusion
   H2O [extracellular space] <=> H2O [cytosol]

71. Heme transport via ABC system, EC 3.6.3.41
   ATP [cytosol] + H2O [cytosol] + Protoheme [extracellular space] => ADP [cytosol] + H+ [cytosol] + Protoheme [cytosol] + phosphate [cytosol]

72. hexanesulfonate transport via ABC system
   ATP [cytosol] + H2O [cytosol] + hexanesulfonate [extracellular space] => ADP [cytosol] + H+ [cytosol] + hexanesulfonate [cytosol] + phosphate [cytosol]
   Genes: unknown genes and Clostridium_saudiense_JCC.RAST.CDS.3457

73. Mercury (Hg+2) ABC transporter
   ATP [cytosol] + H2O [cytosol] + Hg2+ [cytosol] => ADP [cytosol] + H+ [cytosol] + Hg2+ [extracellular space] + phosphate [cytosol]
   Genes: Clostridium_saudiense_JCC.RAST.CDS.2122 or Clostridium_saudiense_JCC.RAST.CDS.417 or Clostridium_saudiense_JCC.RAST.CDS.495

74. Hypoxanthine transport irreversible
   Hypoxanthine [extracellular space] => Hypoxanthine [cytosol]
   Genes: Clostridium_saudiense_JCC.RAST.CDS.435 or Clostridium_saudiense_JCC.RAST.CDS.1348

75. L-isoleucine reversible transport via proton symport
   H+ [extracellular space] + L-isoleucine [extracellular space] <=> H+ [cytosol] + L-isoleucine [cytosol]
   Genes: Clostridium_saudiense_JCC.RAST.CDS.2706

76. Inosine Transport in via Proton Symport, Reversible
   H+ [extracellular space] + Inosine [extracellular space] <=> H+ [cytosol] + Inosine [cytosol]
   Genes: Clostridium_saudiense_JCC.RAST.CDS.2683

77. isethionate transport via ABC system
   ATP [cytosol] + H2O [cytosol] + Isethionic acid [extracellular space] => ADP [cytosol] + H+ [cytosol] + Isethionic acid [cytosol] + phosphate [cytosol]
   Genes: unknown genes and Clostridium_saudiense_JCC.RAST.CDS.3457

78. L-cysteate transport via ABC system
   L-cysteate(1-) [extracellular space] + ATP [cytosol] + H2O [cytosol] => L-cysteate(1-) [cytosol] + ADP [cytosol] + H+ [cytosol] + phosphate [cytosol]
   Genes: unknown genes and Clostridium_saudiense_JCC.RAST.CDS.3457

79. L-leucine reversible transport via proton symport
   H+ [extracellular space] + L-leucine [extracellular space] <=> H+ [cytosol] + L-leucine [cytosol]
   Genes: Clostridium_saudiense_JCC.RAST.CDS.2706

80. maltohexaose transport via ABC system
   ATP [cytosol] + H2O [cytosol] + Maltohexaose [extracellular space] => ADP [cytosol] + H+ [cytosol] + Maltohexaose [cytosol] + phosphate [cytosol]
   Genes: Clostridium_saudiense_JCC.RAST.CDS.631 or (Clostridium_saudiense_JCC.RAST.CDS.160 or Clostridium_saudiense_JCC.RAST.CDS.630) or Clostridium_saudiense_JCC.RAST.CDS.629 or Clostridium_saudiense_JCC.RAST.CDS.633

81. Maltotriose transport via ABC system, EC 3.6.3
   ATP [cytosol] + H2O [cytosol] + maltotriose [extracellular space] => ADP [cytosol] + H+ [cytosol] + maltotriose [cytosol] + phosphate [cytosol]
   Genes: Clostridium_saudiense_JCC.RAST.CDS.631 and Clostridium_saudiense_JCC.RAST.CDS.629 and Clostridium_saudiense_JCC.RAST.CDS.633 and (Clostridium_saudiense_JCC.RAST.CDS.630 or Clostridium_saudiense_JCC.RAST.CDS.160)

82. maltose transport via ABC system, EC 3.6.3.19
   ATP [cytosol] + H2O [cytosol] + Maltose [extracellular space] => ADP [cytosol] + H+ [cytosol] + Maltose [cytosol] + phosphate [cytosol]
   Genes: Clostridium_saudiense_JCC.RAST.CDS.629 or ((Clostridium_saudiense_JCC.RAST.CDS.523 or Clostridium_saudiense_JCC.RAST.CDS.1726 or Clostridium_saudiense_JCC.RAST.CDS.1617) and (Clostridium_saudiense_JCC.RAST.CDS.1616 or Clostridium_saudiense_JCC.RAST.CDS.522) and (Clostridium_saudiense_JCC.RAST.CDS.1618 or Clostridium_saudiense_JCC.RAST.CDS.3239)) or Clostridium_saudiense_JCC.RAST.CDS.1096 or (Clostridium_saudiense_JCC.RAST.CDS.631 and Clostridium_saudiense_JCC.RAST.CDS.633 and (Clostridium_saudiense_JCC.RAST.CDS.630 or Clostridium_saudiense_JCC.RAST.CDS.160))

83. maltose transport via PEP:Pyr PTS
   Maltose [extracellular space] + Phosphoenolpyruvate [cytosol] => Maltose 6-phosphate [cytosol] + Pyruvate [cytosol]
   Genes: Clostridium_saudiense_JCC.RAST.CDS.1058 and Clostridium_saudiense_JCC.RAST.CDS.1058 and Clostridium_saudiense_JCC.RAST.CDS.2901 and unknown gene

84. mannotriose transport via ABC transporter
   ATP [cytosol] + H2O [cytosol] + mannotriose (beta-1,4) [extracellular space] => ADP [cytosol] + H+ [cytosol] + mannotriose (beta-1,4) [cytosol] + phosphate [cytosol]

85. D-mannose transport via PEP:Pyr PTS
   D-Mannose [extracellular space] + Phosphoenolpyruvate [cytosol] => D-Mannose 6-phosphate [cytosol] + Pyruvate [cytosol]
   Genes: unknown genes and Clostridium_saudiense_JCC.RAST.CDS.2901 and unknown genes

86. Melibiose transport in via symport, reversible
   H+ [extracellular space] + Melibiose [extracellular space] <=> H+ [cytosol] + Melibiose [cytosol]
   Genes: Clostridium_saudiense_JCC.RAST.CDS.2797 or Clostridium_saudiense_JCC.RAST.CDS.1620 or Clostridium_saudiense_JCC.RAST.CDS.710

87. L-methionyl-L-alanine transport via ABC system
   ATP [cytosol] + H2O [cytosol] + L-methionyl-L-alanine [extracellular space] => ADP [cytosol] + H+ [cytosol] + L-methionyl-L-alanine [cytosol] + phosphate [cytosol]
   Genes: Clostridium_saudiense_JCC.RAST.CDS.2848 or Clostridium_saudiense_JCC.RAST.CDS.2846 or Clostridium_saudiense_JCC.RAST.CDS.2847 or (Clostridium_saudiense_JCC.RAST.CDS.2849 or Clostridium_saudiense_JCC.RAST.CDS.3418 or Clostridium_saudiense_JCC.RAST.CDS.3183 or Clostridium_saudiense_JCC.RAST.CDS.1843 or Clostridium_saudiense_JCC.RAST.CDS.3180)

88. D-methionine transport via ABC system
   ATP [cytosol] + H2O [cytosol] + D-Methionine [extracellular space] => ADP [cytosol] + H+ [cytosol] + D-Methionine [cytosol] + phosphate [cytosol]
   Genes: Clostridium_saudiense_JCC.RAST.CDS.2645 and Clostridium_saudiense_JCC.RAST.CDS.2644 and unknown gene

89. L-methionine S-oxide transport via ABC system
   ATP [cytosol] + H2O [cytosol] + L-Methionine Sulfoxide [extracellular space] => ADP [cytosol] + H+ [cytosol] + L-Methionine Sulfoxide [cytosol] + phosphate [cytosol]
   Genes: unknown gene and Clostridium_saudiense_JCC.RAST.CDS.2644 and Clostridium_saudiense_JCC.RAST.CDS.2645

90. L-methionine R-oxide transport via ABC system
   ATP [cytosol] + H2O [cytosol] + L-methionine-R-sulfoxide [extracellular space] => ADP [cytosol] + H+ [cytosol] + L-methionine-R-sulfoxide [cytosol] + phosphate [cytosol]
   Genes: unknown gene and Clostridium_saudiense_JCC.RAST.CDS.2644 and Clostridium_saudiense_JCC.RAST.CDS.2645

91. L-methionine transport via ABC system
   ATP [cytosol] + H2O [cytosol] + L-methionine [extracellular space] => ADP [cytosol] + H+ [cytosol] + L-methionine [cytosol] + phosphate [cytosol]
   Genes: unknown gene and Clostridium_saudiense_JCC.RAST.CDS.2644 and Clostridium_saudiense_JCC.RAST.CDS.2645

92. Menaquinone secretion (menaquinone 7)
   Menaquinone 7 [extracellular space] => Menaquinone 7 [cytosol]

93. mannitol transport via PEP:Pyr PTS
   D-Mannitol [extracellular space] + Phosphoenolpyruvate [cytosol] => D-Mannitol 1-phosphate [cytosol] + Pyruvate [cytosol]
   Genes: Clostridium_saudiense_JCC.RAST.CDS.2901 and unknown genes and Clostridium_saudiense_JCC.RAST.CDS.473 and Clostridium_saudiense_JCC.RAST.CDS.473

94. manganese transport in via proton symport
   H+ [extracellular space] + Mn2+ [extracellular space] => H+ [cytosol] + Mn2+ [cytosol]

95. molybdate transport via ABC system, EC 3.6.3.29
   ATP [cytosol] + H2O [cytosol] + Molybdate [extracellular space] => ADP [cytosol] + H+ [cytosol] + Molybdate [cytosol] + phosphate [cytosol]
   Genes: Clostridium_saudiense_JCC.RAST.CDS.142

96. MOPS transport via ABC system
   ATP [cytosol] + H2O [cytosol] + 3-(n-Morpholino)Propanesulfonic Acid [extracellular space] => ADP [cytosol] + H+ [cytosol] + 3-(n-Morpholino)Propanesulfonic Acid [cytosol] + phosphate [cytosol]
   Genes: unknown genes and Clostridium_saudiense_JCC.RAST.CDS.3457

97. methanesulfonate transport via ABC system (periplasm)
   ATP [cytosol] + H2O [cytosol] + methanesulfonate [extracellular space] => ADP [cytosol] + H+ [cytosol] + methanesulfonate [cytosol] + phosphate [cytosol]
   Genes: Clostridium_saudiense_JCC.RAST.CDS.3457 and unknown genes

98. Sodium Proton Antiporter (H:Na Is 1:1)
   H+ [extracellular space] + Sodium [cytosol] <=> H+ [cytosol] + Sodium [extracellular space]
   Genes: Clostridium_saudiense_JCC.RAST.CDS.1646 or Clostridium_saudiense_JCC.RAST.CDS.2468 or (unknown gene and Clostridium_saudiense_JCC.RAST.CDS.2468)

99. Transport of Ammonium ion, EC 3.2.1.18
   Ammonium [extracellular space] <=> Ammonium [cytosol]

100. NMN permease
   NMN [extracellular space] => NMN [cytosol]
   Genes: Clostridium_saudiense_JCC.RAST.CDS.2800

101. nitrite transport in via proton symport, reversible
   H+ [extracellular space] + Nitrite [extracellular space] <=> H+ [cytosol] + Nitrite [cytosol]
   Genes: Clostridium_saudiense_JCC.RAST.CDS.1768 or Clostridium_saudiense_JCC.RAST.CDS.654

102. nitrate transport via ABC system
   ATP [cytosol] + H2O [cytosol] + Nitrate [extracellular space] => ADP [cytosol] + H+ [cytosol] + Nitrate [cytosol] + phosphate [cytosol]
   Genes: Clostridium_saudiense_JCC.RAST.CDS.3455

103. O2 transport in via diffusion
   O2 [extracellular space] => O2 [cytosol]

104. Lead (Pb+2) ABC transporter
   ATP [cytosol] + H2O [cytosol] + Lead [cytosol] => ADP [cytosol] + H+ [cytosol] + Lead [extracellular space] + phosphate [cytosol]
   Genes: Clostridium_saudiense_JCC.RAST.CDS.417 or Clostridium_saudiense_JCC.RAST.CDS.2122 or Clostridium_saudiense_JCC.RAST.CDS.495

105. L-phenylalanine reversible transport via proton symport
   H+ [extracellular space] + L-phenylalanine [extracellular space] <=> H+ [cytosol] + L-phenylalanine [cytosol]

106. phosphate transport via ABC system, EC 3.6.3.27
   ATP [cytosol] + H2O [cytosol] + phosphate [extracellular space] => ADP [cytosol] + H+ [cytosol] + 2 phosphate [cytosol]
   Genes: Clostridium_saudiense_JCC.RAST.CDS.1357 and Clostridium_saudiense_JCC.RAST.CDS.1359 and Clostridium_saudiense_JCC.RAST.CDS.1356 and Clostridium_saudiense_JCC.RAST.CDS.1358

107. PIt7ir
   3 Sodium [extracellular space] + phosphate [extracellular space] => 3 Sodium [cytosol] + phosphate [cytosol]
   Genes: Clostridium_saudiense_JCC.RAST.CDS.628 or Clostridium_saudiense_JCC.RAST.CDS.2908

108. L-proline transport via ABC system
   ATP [cytosol] + H2O [cytosol] + L-proline [extracellular space] => ADP [cytosol] + H+ [cytosol] + phosphate [cytosol] + L-proline [cytosol]
   Genes: Clostridium_saudiense_JCC.RAST.CDS.1797

109. Putrescine-ABC transport, EC 3.6.3.31
   ATP [cytosol] + H2O [cytosol] + Putrescine [extracellular space] => ADP [cytosol] + H+ [cytosol] + phosphate [cytosol] + Putrescine [cytosol]
   Genes: Clostridium_saudiense_JCC.RAST.CDS.1084 and unknown gene and (Clostridium_saudiense_JCC.RAST.CDS.648 or Clostridium_saudiense_JCC.RAST.CDS.1085) and unknown genes and Clostridium_saudiense_JCC.RAST.CDS.1082 and Clostridium_saudiense_JCC.RAST.CDS.1083

110. riboflavin transport in via proton symport reversible
   H+ [extracellular space] + Riboflavin [extracellular space] <=> H+ [cytosol] + Riboflavin [cytosol]
   Genes: Clostridium_saudiense_JCC.RAST.CDS.3277

111. salicin transport via PEP:Pyr PTS
   Phosphoenolpyruvate [cytosol] + Salicin [extracellular space] => Pyruvate [cytosol] + Salicin 6-phosphate [cytosol]
   Genes: (Clostridium_saudiense_JCC.RAST.CDS.799 or Clostridium_saudiense_JCC.RAST.CDS.479 or Clostridium_saudiense_JCC.RAST.CDS.2311 or Clostridium_saudiense_JCC.RAST.CDS.1696) and (Clostridium_saudiense_JCC.RAST.CDS.799 or Clostridium_saudiense_JCC.RAST.CDS.1696 or Clostridium_saudiense_JCC.RAST.CDS.479 or Clostridium_saudiense_JCC.RAST.CDS.2311) and unknown gene and (Clostridium_saudiense_JCC.RAST.CDS.799 or Clostridium_saudiense_JCC.RAST.CDS.479 or Clostridium_saudiense_JCC.RAST.CDS.2311 or Clostridium_saudiense_JCC.RAST.CDS.1696) and Clostridium_saudiense_JCC.RAST.CDS.2901

112. D sorbitol transport via PEPPyr PTS
   Phosphoenolpyruvate [cytosol] + D-glucitol [extracellular space] => Pyruvate [cytosol] + D-Sorbitol 6-phosphate [cytosol]
   Genes: unknown genes and Clostridium_saudiense_JCC.RAST.CDS.2901

113. L-serine reversible transport via proton symport
   H+ [extracellular space] + L-serine [extracellular space] <=> H+ [cytosol] + L-serine [cytosol]

114. Siroheme transport via ABC system
   ATP [cytosol] + H2O [cytosol] + Siroheme [extracellular space] => ADP [cytosol] + H+ [cytosol] + phosphate [cytosol] + Siroheme [cytosol]

115. sulfate transport in via proton symport
   H+ [extracellular space] + sulfate [extracellular space] <=> H+ [cytosol] + sulfate [cytosol]

116. spermidine transport via ABC system, EC 3.6.3.31
   ATP [cytosol] + H2O [cytosol] + Spermidine [extracellular space] => ADP [cytosol] + H+ [cytosol] + phosphate [cytosol] + Spermidine [cytosol]
   Genes: Clostridium_saudiense_JCC.RAST.CDS.1083 and Clostridium_saudiense_JCC.RAST.CDS.1082 and unknown genes and (Clostridium_saudiense_JCC.RAST.CDS.648 or Clostridium_saudiense_JCC.RAST.CDS.1085) and Clostridium_saudiense_JCC.RAST.CDS.1084

117. stachyose transport via ABC system (import)
   ATP [cytosol] + H2O [cytosol] + Stachyose [extracellular space] => ADP [cytosol] + H+ [cytosol] + phosphate [cytosol] + Stachyose [cytosol]

118. succinate transport via proton symport
   H+ [extracellular space] + Succinate [extracellular space] <=> H+ [cytosol] + Succinate [cytosol]

119. sucrose transport via PEP:Pyr PTS, EC 2.7.1.69
   Phosphoenolpyruvate [cytosol] + Sucrose [extracellular space] => Pyruvate [cytosol] + Sucrose 6-phosphate [cytosol]
   Genes: Clostridium_saudiense_JCC.RAST.CDS.2901 and unknown gene and (Clostridium_saudiense_JCC.RAST.CDS.837 or Clostridium_saudiense_JCC.RAST.CDS.1637 or Clostridium_saudiense_JCC.RAST.CDS.907 or Clostridium_saudiense_JCC.RAST.CDS.2484 or Clostridium_saudiense_JCC.RAST.CDS.3249) and (Clostridium_saudiense_JCC.RAST.CDS.2484 or Clostridium_saudiense_JCC.RAST.CDS.3249 or Clostridium_saudiense_JCC.RAST.CDS.837 or Clostridium_saudiense_JCC.RAST.CDS.907 or Clostridium_saudiense_JCC.RAST.CDS.1637)

120. sulfoacetate transport via ABC system
   ATP [cytosol] + H2O [cytosol] + sulfoacetate [extracellular space] => ADP [cytosol] + H+ [cytosol] + phosphate [cytosol] + sulfoacetate [cytosol]
   Genes: unknown genes and Clostridium_saudiense_JCC.RAST.CDS.3457

121. taurine transport via ABC system, EC 3.6.3.36
   ATP [cytosol] + H2O [cytosol] + Taurine [extracellular space] => ADP [cytosol] + H+ [cytosol] + phosphate [cytosol] + Taurine [cytosol]
   Genes: unknown genes and Clostridium_saudiense_JCC.RAST.CDS.3457) or Clostridium_saudiense_JCC.RAST.CDS.3455

122. Thymidine Transport in via Proton Symport Reversible
   H+ [extracellular space] + Thymidine [extracellular space] <=> H+ [cytosol] + Thymidine [cytosol]
   Genes: Clostridium_saudiense_JCC.RAST.CDS.2683

123. Thiamine Transport in via Proton Antiport
   H+ [cytosol] + Thiamin [extracellular space] <=> H+ [extracellular space] + Thiamin [cytosol]
   Genes: Clostridium_saudiense_JCC.RAST.CDS.1208

124. trehalose transport via PEP:Pyr PTS, EC 2.7.1.69
   Phosphoenolpyruvate [cytosol] + Trehalose [extracellular space] => Pyruvate [cytosol] + alpha,alpha-Trehalose 6-phosphate [cytosol]
   Genes: (Clostridium_saudiense_JCC.RAST.CDS.1803 or Clostridium_saudiense_JCC.RAST.CDS.800) and Clostridium_saudiense_JCC.RAST.CDS.2901 and unknown gene and (Clostridium_saudiense_JCC.RAST.CDS.800 or Clostridium_saudiense_JCC.RAST.CDS.1803)

125. L-tryptophan reversible transport via proton symport
   H+ [extracellular space] + L-tryptophan [extracellular space] <=> H+ [cytosol] + L-tryptophan [cytosol]
   Genes: Clostridium_saudiense_JCC.RAST.CDS.1984

126. L-tyrosine reversible transport via proton symport
   H+ [extracellular space] + L-tyrosine [extracellular space] <=> H+ [cytosol] + L-tyrosine [cytosol]

127. uracil transport in via proton symport
   H+ [extracellular space] + uracil [extracellular space] => H+ [cytosol] + uracil [cytosol]
   Genes: Clostridium_saudiense_JCC.RAST.CDS.1208 or Clostridium_saudiense_JCC.RAST.CDS.581

128. Urea Transport via Facilitate Diffusion
   Urea [extracellular space] <=> Urea [cytosol]
   Genes: Clostridium_saudiense_JCC.RAST.CDS.263

129. Uridine Transport in via Proton Symport Reversible
   H+ [extracellular space] + Uridine [extracellular space] <=> H+ [cytosol] + Uridine [cytosol]
   Genes: Clostridium_saudiense_JCC.RAST.CDS.2683

130. L-valine reversible transport via proton symport
   H+ [extracellular space] + L-valine [extracellular space] <=> H+ [cytosol] + L-valine [cytosol]
   Genes: Clostridium_saudiense_JCC.RAST.CDS.2706

131. D-Xylose Reversible Transport
   aldehydo-D-xylose [extracellular space] <=> aldehydo-D-xylose [cytosol]
   Genes: Clostridium_saudiense_JCC.RAST.CDS.3187

132. zinc transport via ABC system, EC 3.6.3.5
   ATP [cytosol] + H2O [cytosol] + Zinc [extracellular space] => ADP [cytosol] + H+ [cytosol] + phosphate [cytosol] + Zinc [cytosol]
   Genes: unknown gene and Clostridium_saudiense_JCC.RAST.CDS.436 and unknown gene

133. Major Facilitator (Mfs) Tcdb:2.A.18.6.3
   L-glutamate [extracellular space] + Sodium [extracellular space] => L-glutamate [cytosol] + Sodium [cytosol]
   Genes: (Clostridium_saudiense_JCC.RAST.CDS.410 or Clostridium_saudiense_JCC.RAST.CDS.552) or Clostridium_saudiense_JCC.RAST.CDS.601

134. Y+Lat2 Utilized Transport
   L-arginine [extracellular space] + Ornithine [cytosol] <=> L-arginine [cytosol] + Ornithine [extracellular space]
   Genes: Clostridium_saudiense_JCC.RAST.CDS.342 or Clostridium_saudiense_JCC.RAST.CDS.1553

135. Major Facilitator(MFS) TCDB:2.A.1.14.6
   Chloride [extracellular space] <=> Chloride [cytosol]
   Genes: Clostridium_saudiense_JCC.RAST.CDS.1102 or Clostridium_saudiense_JCC.RAST.CDS.2113

136. Copper transport via ABC system, EC 3.6.3.4
   ATP [cytosol] + Cu2+ [extracellular space] + H2O [cytosol] => ADP [cytosol] + Cu2+ [cytosol] + H+ [cytosol] + phosphate [cytosol]
   Genes: Clostridium_saudiense_JCC.RAST.CDS.495 or Clostridium_saudiense_JCC.RAST.CDS.2122 or Clostridium_saudiense_JCC.RAST.CDS.417

137. Copper export via ATPase, EC 3.6.3, 3.6.3.4
   ATP [cytosol] + Cu2+ [cytosol] + H2O [cytosol] => ADP [cytosol] + Cu2+ [extracellular space] + H+ [cytosol] + phosphate [cytosol]
   Genes: Clostridium_saudiense_JCC.RAST.CDS.495 or Clostridium_saudiense_JCC.RAST.CDS.417 or Clostridium_saudiense_JCC.RAST.CDS.2122

138. potassium transport via uniport reversible (facilitated diffusion)
   potassium [extracellular space] <=> potassium [cytosol]

139. potassium proton antiporter irreversible
   H+ [extracellular space] + potassium [cytosol] => H+ [cytosol] + potassium [extracellular space]
   Genes: (Clostridium_saudiense_JCC.RAST.CDS.2859 or Clostridium_saudiense_JCC.RAST.CDS.3036) or Clostridium_saudiense_JCC.RAST.CDS.3326 or (Clostridium_saudiense_JCC.RAST.CDS.3325 or Clostridium_saudiense_JCC.RAST.CDS.3035 or Clostridium_saudiense_JCC.RAST.CDS.2860)

140. magnesium transport via ABC system, EC 3.6.3.2
   ATP [cytosol] + H2O [cytosol] + magnesium [extracellular space] => ADP [cytosol] + H+ [cytosol] + magnesium [cytosol] + phosphate [cytosol]

141. magnesium transport in/out via permease (no H+)
   magnesium [cytosol] <=> magnesium [extracellular space]
   Genes: Clostridium_saudiense_JCC.RAST.CDS.3051

142. D-ribose transport out via ABC system
   ATP [cytosol] + H2O [cytosol] + D-ribose [cytosol] => ADP [cytosol] + H+ [cytosol] + phosphate [cytosol] + D-ribose [extracellular space]
   Genes: unknown genes and Clostridium_saudiense_JCC.RAST.CDS.2201

143. D-ribose transport via ABC system, EC 3.6.3.17
   ATP [cytosol] + H2O [cytosol] + D-ribose [extracellular space] => ADP [cytosol] + H+ [cytosol] + phosphate [cytosol] + D-ribose [cytosol]
   Genes: Clostridium_saudiense_JCC.RAST.CDS.2201 and unknown genes